Organism: Anabarilius grahami. Proteins placed by automatic annotation (unreviewed entries).

Member: cholesterol monooxygenase (side-chain-cleaving) (EC 1.14.15.6). Genes: DPX16_7462 (A0A3N0YK43)
  6 reduced [adrenodoxin] + cholesterol + 3 O2 + 6 H(+) = 4-methylpentanal + pregnenolone + 6 oxidized [adrenodoxin] + 4 H2O [RHEA:35739]

Pathway: C21-steroid hormone metabolism (lipid metabolism) in Anabarilius grahami.
